Cellular respiration > oxidative phosphorylation > cytochrome c reductase complex > component cytochrome c1
Prasinoderma coloniale, MapMan bin assignment (PLAZA 5.0)

Identifier: 2.4.3.2
Parent bin: Cellular respiration > oxidative phosphorylation > cytochrome c reductase complex

Genes assigned to this bin (1):
- PRCOL_00002544
